L-isoleucine biosynthesis in Pollutimonas bauzanensis

Class: Amino-acid biosynthesis. Proteins placed by automatic annotation (unreviewed entries).

Sub-pathway: 2-oxobutanoate from L-threonine
Step 1 of 1: threonine ammonia-lyase (EC 4.3.1.19). Genes: ilvA (SAMN04488135_102520, A0A1M5RBA3)
  L-threonine = 2-oxobutanoate + NH4(+) [RHEA:22108]

Sub-pathway: L-isoleucine from 2-oxobutanoate
Step 1 of 4: acetolactate synthase (EC 2.2.1.6). Genes: SAMN04488135_104304 (A0A1M5VA33), SAMN04488135_11153 (A0A1M5YXP9), SAMN04488135_11154 (A0A1M5YXU8)
  2 pyruvate + H(+) = (2S)-2-acetolactate + CO2 [RHEA:25249]
Step 2 of 4: ketol-acid reductoisomerase (NADP(+)) (EC 1.1.1.86); ketol-acid reductoisomerase [NAD(P)(+)] (EC 1.1.1.383). Genes: ilvC (SAMN04488135_11155, A0A1M5YZ49)
  (2R)-2,3-dihydroxy-3-methylbutanoate + NADP(+) = (2S)-2-acetolactate + NADPH + H(+) [RHEA:22068]
  (2R,3R)-2,3-dihydroxy-3-methylpentanoate + NADP(+) = (S)-2-ethyl-2-hydroxy-3-oxobutanoate + NADPH + H(+) [RHEA:13493]
Step 3 of 4: dihydroxy-acid dehydratase (EC 4.2.1.9). Genes: ilvD (SAMN04488135_102361, A0A1M5QRG9)
  (2R)-2,3-dihydroxy-3-methylbutanoate = 3-methyl-2-oxobutanoate + H2O [RHEA:24809]
  (2R,3R)-2,3-dihydroxy-3-methylpentanoate = (S)-3-methyl-2-oxopentanoate + H2O [RHEA:27694]
Step 3 of 4: dihydroxy-acid dehydratase (EC 4.2.1.9). Genes: ilvD (SAMN04488135_102368, A0A1M5QSZ6)
  (2R,3R)-2,3-dihydroxy-3-methylpentanoate = (S)-3-methyl-2-oxopentanoate + H2O [RHEA:27694]
  (2R)-2,3-dihydroxy-3-methylbutanoate = 3-methyl-2-oxobutanoate + H2O [RHEA:24809]
Step 4 of 4: branched-chain-amino-acid transaminase (EC 2.6.1.42). Genes: ilvE (SAMN04488135_10699, A0A1M5X1Y8)
  L-isoleucine + 2-oxoglutarate = (S)-3-methyl-2-oxopentanoate + L-glutamate [RHEA:24801]
  L-leucine + 2-oxoglutarate = 4-methyl-2-oxopentanoate + L-glutamate [RHEA:18321]
  L-valine + 2-oxoglutarate = 3-methyl-2-oxobutanoate + L-glutamate [RHEA:24813]
